CDP-diacylglycerol biosynthesis in Brevibacterium casei

Class: Phospholipid metabolism. Proteins placed by automatic annotation (unreviewed entries).

Sub-pathway: CDP-diacylglycerol from sn-glycerol 3-phosphate
Step 3 of 3: phosphatidate cytidylyltransferase (EC 2.7.7.41). Genes: I6H47_14750 (A0A7T4DI08)
  a 1,2-diacyl-sn-glycero-3-phosphate + CTP + H(+) = a CDP-1,2-diacyl-sn-glycerol + diphosphate [RHEA:16229]
